A KEGG organism pathway
Organism: Alkalicoccobacillus gibsonii (Prokaryotes > Bacteria > Bacilli > Alkalicoccobacillus)
Genes are placed on KEGG's reference pathway by orthology. The organism may not use every step.

[Reaction sequence 1 (genes listed for only part of it)]
1) CO2 + D-Ribulose 1,5-bisphosphate => 3-Phospho-D-glycerate. Reaction R00024. No gene is listed for this step.
2) 3-Phospho-D-glycerate => 3-Phospho-D-glyceroyl phosphate. ATP + 3-Phospho-D-glycerate <=> ADP + 3-Phospho-D-glyceroyl phosphate (R01512, EC 2.7.2.3). Catalysed by phosphoglycerate kinase: BGM20_11080.
3) 3-Phospho-D-glyceroyl phosphate => D-Glyceraldehyde 3-phosphate. D-Glyceraldehyde 3-phosphate + Orthophosphate + NAD+ <=> 3-Phospho-D-glyceroyl phosphate + NADH + H+ (R01061, EC 1.2.1.12, 1.2.1.59). Catalysed by glyceraldehyde 3-phosphate dehydrogenase (phosphorylating): BGM20_11090; glyceraldehyde-3-phosphate dehydrogenase (NAD(P)+) (phosphorylating): BGM20_08450. Alternatively: D-Glyceraldehyde 3-phosphate + Orthophosphate + NADP+ <=> 3-Phospho-D-glyceroyl phosphate + NADPH + H+ (R01063, EC 1.2.1.59). Catalysed by glyceraldehyde-3-phosphate dehydrogenase (NAD(P)+) (phosphorylating): BGM20_08450.
4) D-Glyceraldehyde 3-phosphate <=> Glycerone phosphate (R01015, EC 5.3.1.1). Catalysed by triosephosphate isomerase (TIM): BGM20_11075.
5) D-Glyceraldehyde 3-phosphate + Glycerone phosphate => D-Fructose 1,6-bisphosphate. D-Fructose 1,6-bisphosphate <=> Glycerone phosphate + D-Glyceraldehyde 3-phosphate (R01068, EC 4.1.2.13). Catalysed by fructose-bisphosphate aldolase, class II: BGM20_12785.
6) D-Fructose 1,6-bisphosphate => D-Fructose 6-phosphate. D-Fructose 1,6-bisphosphate + H2O <=> D-Fructose 6-phosphate + Orthophosphate (R00762, EC 3.1.3.11). Catalysed by fructose-1,6-bisphosphatase II: BGM20_12770; fructose-1,6-bisphosphatase III: BGM20_14325.
7) D-Fructose 6-phosphate + D-Glyceraldehyde 3-phosphate <=> D-Erythrose 4-phosphate + D-Xylulose 5-phosphate (R01067, EC 2.2.1.1). Catalysed by transketolase: BGM20_07275, BGM20_07280, BGM20_03480.
8) D-Erythrose 4-phosphate + Glycerone phosphate => Sedoheptulose 1,7-bisphosphate. Sedoheptulose 1,7-bisphosphate <=> Glycerone phosphate + D-Erythrose 4-phosphate (R01829, EC 4.1.2.13). Catalysed by fructose-bisphosphate aldolase, class II: BGM20_12785.
9) From the product of step 7: D-Erythrose 4-phosphate + D-Fructose 6-phosphate => Sedoheptulose 7-phosphate + D-Glyceraldehyde 3-phosphate. Sedoheptulose 7-phosphate + D-Glyceraldehyde 3-phosphate <=> D-Erythrose 4-phosphate + D-Fructose 6-phosphate (R08575, EC 2.2.1.2). Catalysed by transaldolase: BGM20_12780.
10) From the product of step 8: Sedoheptulose 1,7-bisphosphate => Sedoheptulose 7-phosphate. Reaction R01845. No gene is listed for this step.
11) Sedoheptulose 7-phosphate + D-Glyceraldehyde 3-phosphate <=> D-Ribose 5-phosphate + D-Xylulose 5-phosphate (R01641, EC 2.2.1.1). Catalysed by transketolase: BGM20_07275, BGM20_07280, BGM20_03480.
12) D-Ribose 5-phosphate <=> D-Ribulose 5-phosphate (R01056, EC 5.3.1.6). Catalysed by ribose 5-phosphate isomerase B: BGM20_12680.
13) From the product of step 11: D-Xylulose 5-phosphate => D-Ribulose 5-phosphate. D-Ribulose 5-phosphate <=> D-Xylulose 5-phosphate (R01529, EC 5.1.3.1). Catalysed by ribulose-phosphate 3-epimerase: BGM20_02285.
14) D-Ribulose 5-phosphate => D-Ribulose 1,5-bisphosphate. Reaction R01523. No gene is listed for this step.

[Further reactions]
- Oxaloacetate => (S)-Malate. (S)-Malate + NAD+ <=> Oxaloacetate + NADH + H+ (R00342, EC 1.1.1.37). Catalysed by malate dehydrogenase: BGM20_08505.
- Oxaloacetate => Phosphoenolpyruvate. ATP + Oxaloacetate <=> ADP + Phosphoenolpyruvate + CO2 (R00341, EC 4.1.1.49). Catalysed by phosphoenolpyruvate carboxykinase (ATP): BGM20_09235.

This pathway is Carbon fixation in photosynthetic organisms - Alkalicoccobacillus gibsonii.
KEGG pathway bgi00710
Class: Metabolism > Energy metabolism
